# ADP-L-glycero-beta-D-manno-heptose Biosynthesis (SMP0486914)

Organism: Bacteroides sp. 1_1_14
Category: Metabolite Pathway / Metabolic
Propagated by homology from SMP0002107

## Summary
ADP-L-glycero-β-D-manno-heptose is a precursor for the inner core lipopolysaccharide (LPS), which is the outer membrane of Gram-negative bacteria. LPS is consisted of lipid A, a core oligosaccharide, and an O-specific polysaccharide (O antigen). This biosynthesis pathway starts with catalyzation of D-sedoheptulose 7-phosphate that produced from pentose phosphate pathway to form D-glycero-D-manno-heptose 7-phosphate by lysophospholipid acyltransferase. D-glycero-D-manno-heptose 7-phosphate later undergoes catalyze to form D-glycero-β-D-manno-heptose 1,7-bisphosphate by fused heptose 7-phosphate kinase (also known as heptose 1-phosphate adenyltransferase) that powered by ATP. D-glycero-β-D-manno-heptose 1,7-bisphosphate will go through hydrolysis by D,D-heptose 1,7-bisphosphate phosphatase to form D-glycero-β-D-manno-heptose 1-phosphate and a phosphate. D-glycero-β-D-manno-heptose 1-phosphate will form ADP-D-Glycero-D-manno-heptose and diphosphate, and eventually ADP-D-Glycero-D-manno-heptose will be biotransformed to ADP-L-glycero-β-D-manno-heptose as the end product of this pathway by ADP-L-glycero-D-mannoheptose-6-epimerase.

## Genes in the diagram
HMPREF9007_01178, rbsK, hisB, HMPREF9007_04176

## Compounds and other labels in the diagram
Adenosine diphosphate; Adenosine triphosphate; ADP-D-Glycero-D-manno-heptose; ADP-L-glycero-β-D-manno-heptose; D-glycero-D-manno-heptose 7-phosphate; D-glycero-β-D-manno-heptose 1,7-bisphosphate; D-glycero-β-D-manno-heptose 1-phosphate; D-Sedoheptulose 7-phosphate; diphosphate; Hydrogen Ion; Lipopolysaccharide; Phosphate; Water